MapMan bin: Vesicle trafficking > endocytic trafficking > ESCRT-mediated sorting > ESCRT-III complex > component VPS2/CHMP2
Species: Tarenaya hassleriana
Database: MapMan bin assignment (PLAZA 5.0)
Identifier: 22.4.1.3.3
Parent bin: Vesicle trafficking > endocytic trafficking > ESCRT-mediated sorting > ESCRT-III complex

Genes assigned to this bin (5):
- THA.LOC104808898
- THA.LOC104801143
- THA.LOC104812011
- THA.LOC104806239
- THA.LOC104815322
